L-tryptophan biosynthesis in Epidermidibacterium keratini

Class: Amino-acid biosynthesis. Proteins placed by automatic annotation (unreviewed entries).

Sub-pathway: L-tryptophan from chorismate
Step 1 of 5: anthranilate synthase (EC 4.1.3.27). Genes: trpE (EK0264_01585, A0A7L4YJX6)
  chorismate + L-glutamine = anthranilate + pyruvate + L-glutamate + H(+) [RHEA:21732]
Step 2 of 5: anthranilate phosphoribosyltransferase (EC 2.4.2.18). Genes: trpD (EK0264_02070, A0A7L4YK17)
  N-(5-phospho-beta-D-ribosyl)anthranilate + diphosphate = 5-phospho-alpha-D-ribose 1-diphosphate + anthranilate [RHEA:11768]
Step 4 of 5: indole-3-glycerol-phosphate synthase (EC 4.1.1.48). Genes: trpC (EK0264_01570, A0A7L4YI99)
  1-(2-carboxyphenylamino)-1-deoxy-D-ribulose 5-phosphate + H(+) = (1S,2R)-1-C-(indol-3-yl)glycerol 3-phosphate + CO2 + H2O [RHEA:23476]
Step 5 of 5: tryptophan synthase (EC 4.2.1.20). Genes: trpB (EK0264_01565, A0A7L4YHX2), trpA (EK0264_01560, A0A7L4YJS9), EK0264_13670 (A0A7L4YPN0)
  (1S,2R)-1-C-(indol-3-yl)glycerol 3-phosphate + L-serine = D-glyceraldehyde 3-phosphate + L-tryptophan + H2O [RHEA:10532]
